Glycolysis / Gluconeogenesis in Ustilago maydis (strain 521 / FGSC 9021)
Subsystem of Path2Models BMID000000141258, a genome-scale metabolic model of Ustilago maydis (strain 521 / FGSC 9021). It holds 39 reactions and 39 genes.
The model assigns no subsystems; reactions are grouped by the KEGG pathway of their KEGG reaction, so a group may be only a fragment of its pathway. Arrows are two-way because the pipeline did not curate directions.

1. D-fructose-1,6-bisphosphate D-glyceraldehyde-3-phosphate-lyase (glycerone-phosphate-forming) (MNXR2184_i), EC 4.1.2.13
   D-fructofuranose 1,6-bisphosphate(4-) <-> D-glyceraldehyde 3-phosphate + glycerone phosphate  (intracellular)
   Genes: UM00674_1
   KEGG R01068, R01070

2. D-glyceraldehyde-3-phosphate:NAD+ oxidoreductase (phosphorylating) (MNXR2549_i), EC 1.2.1.12, 1.2.1.13, 1.2.1.59
   H(+) + NADH(2-) + 3-phosphonato-D-glyceroyl phosphate(4-) <-> D-glyceraldehyde 3-phosphate + NAD(+) + phosphate  (intracellular)
   Genes: UM02491_1
   KEGG R01061

3. D-glyceraldehyde-3-phosphate aldose-ketose-isomerase (MNXR5115_i), EC 5.3.1.1
   glycerone phosphate <-> D-glyceraldehyde 3-phosphate  (intracellular)
   Genes: UM03299_1
   KEGG R01015

4. D-glyceraldehyde-3-phosphate:NADP+ oxidoreductase (phosphorylating) (MNXR2550_i), EC 1.2.1.13, 1.2.1.59
   H(+) + 3-phosphonato-D-glyceroyl phosphate(4-) + NADPH <-> NADP(+) + D-glyceraldehyde 3-phosphate + phosphate  (intracellular)
   Genes: UM02491_1
   KEGG R01063

5. Ethanol:NADP+ oxidoreductase (MNXR649_i), EC 1.1.1.1, 1.1.1.184, 1.1.1.191, 1.1.1.2, 1.1.1.21, 1.1.1.215, 1.1.1.263, 1.1.1.265, 1.1.1.283, 1.1.1.71, 1.1.1.72, 1.1.1.79, 1.1.1.91
   H(+) + NADPH + acetaldehyde <-> ethanol + NADP(+)  (intracellular)
   Genes: UM01861_1 or UM01984_1 or UM02790_1 or UM06244_1
   KEGG R00746

6. ethanol:NAD+ oxidoreductase (MNXR648_i), EC 1.1.1.1, 1.1.1.6, 1.1.1.71, 1.1.1.78
   H(+) + NADH(2-) + acetaldehyde <-> ethanol + NAD(+)  (intracellular)
   Genes: UM01984_1 or UM02790_1 or UM06244_1 or UM01861_1
   KEGG R00754

7. ethanol:cytochrome c oxidoreductase (MNXR59803_i), EC 1.1.2.8
   2 H(+) + 2 ferrocytochrome c + acetaldehyde <-> 2 ferricytochrome c + ethanol  (intracellular)
   Genes: UM01861_1 or UM01984_1 or UM02790_1 or UM06244_1
   KEGG R05198

8. ethanol:cytochrome c oxidoreductase (MNXR61040_i), EC 1.1.2.7
   2 H(+) + 2 a reduced cytochrome cL + acetaldehyde <-> ethanol + 2 Cytochrome cL  (intracellular)
   Genes: UM01861_1 or UM01984_1 or UM02790_1 or UM06244_1
   KEGG R09127

9. Acetaldehyde:NAD+ oxidoreductase (MNXR657_i), EC 1.17.1.4, 1.2.1.18, 1.2.1.19, 1.2.1.21, 1.2.1.22, 1.2.1.24, 1.2.1.28, 1.2.1.3, 1.2.1.31, 1.2.1.32, 1.2.1.36, 1.2.1.39, 1.2.1.41, 1.2.1.46, 1.2.1.47, 1.2.1.48, 1.2.1.5, 1.2.1.69, 1.2.1.8, 1.5.1.12
   H2O + acetaldehyde + NAD(+) <-> 2 H(+) + NADH(2-) + acetate  (intracellular)
   Genes: UM02508_1 or UM03402_1 or UM03523_1 or UM03665_1
   KEGG R00710

10. Acetate:CoA ligase (AMP-forming) (MNXR453_i), EC 6.2.1.1
   diphosphate(3-) + AMP + acetyl-CoA(4-) <-> CoA + acetate + ATP  (intracellular)
   Genes: UM03069_1
   KEGG R00235

11. Acetaldehyde:NADP+ oxidoreductase (MNXR658_i), EC 1.2.1.3, 1.2.1.4, 1.2.1.5
   H2O + NADP(+) + acetaldehyde <-> 2 H(+) + acetate + NADPH  (intracellular)
   Genes: UM02508_1 or UM03402_1 or UM03523_1 or UM03665_1
   KEGG R00711

12. Acetate:CoA ligase (ADP-forming) (MNXR9724_i), EC 6.2.1.13
   CoA + acetate + ATP <-> acetyl-CoA(4-) + ADP + phosphate  (intracellular)
   Genes: UM03069_1
   KEGG R00229

13. acetyl-CoA:enzyme N6-(dihydrolipoyl)lysine S-acetyltransferase (MNXR15075_i), EC 2.3.1.12
   dihydrolipoylprotein + acetyl-CoA(4-) <-> CoA + [Dihydrolipoyllysine-residue acetyltransferase] S-acetyldihydrolipoyllysine  (intracellular)
   Genes: UM00594_1 or UM02461_1 or UM03854_1 or UM03994_1 or UM06105_1
   KEGG R02569

14. R03270 (MNXR59470_i), EC 1.2.4.1
   H(+) + [Dihydrolipoyllysine-residue acetyltransferase] S-acetyldihydrolipoyllysine + Thiamine diphosphate <-> 2-Hydroxyethyl-ThPP + Enzyme N6-(lipoyl)lysine  (intracellular)
   Genes: UM03854_1 or UM06105_1 or UM00594_1 or UM02461_1 or UM03994_1
   KEGG R03270

15. R00755 (MNXR59183_i), EC 4.1.1.1
   H(+) + acetaldehyde + Thiamine diphosphate <-> 2-Hydroxyethyl-ThPP  (intracellular)
   Genes: UM03994_1
   KEGG R00755

16. pyruvate:thiamin diphosphate acetaldehydetransferase (decarboxylating) (MNXR59103_i), EC 1.2.4.1, 2.2.1.6, 4.1.1.1
   H(+) + H(+) + pyruvate + Thiamine diphosphate <-> CO(2) + 2-Hydroxyethyl-ThPP  (intracellular)
   Genes: UM03994_1 or UM03854_1 or UM06105_1 or UM03239_1 or UM05021_1 or UM00594_1 or UM02461_1
   KEGG R00014

17. ATP:oxaloacetate carboxy-lyase (transphosphorylating;phosphoenolpyruvate-forming) (MNXR4383_i), EC 4.1.1.49
   CO(2) + ADP + phosphoenolpyruvate <-> ATP + oxaloacetate  (intracellular)
   Genes: UM05130_1
   KEGG R00341

18. GTP:oxaloacetate carboxy-lyase (adding GTP;phosphoenolpyruvate-forming) (MNXR55831_i), EC 4.1.1.32
   H(+) + oxaloacetate + GTP <-> CO(2) + GDP(2-) + phosphoenolpyruvate  (intracellular)
   Genes: UM05130_1
   KEGG R00431

19. pyruvate:ferredoxin 2-oxidoreductase (CoA-acetylating) (MNXR56605_i), EC 1.2.7.-, 1.2.7.1
   H(+) + CO(2) + reduced ferredoxin + acetyl-CoA(4-) <-> CoA + oxidized ferredoxin + pyruvate  (intracellular)
   Genes: UM00594_1 or UM02461_1 or UM03854_1 or UM06105_1
   KEGG R01196

20. ATP:pyruvate 2-O-phosphotransferase (MNXR4545_i), EC 2.7.1.40
   pyruvate + ATP <-> H(+) + ADP + phosphoenolpyruvate  (intracellular)
   Genes: UM00157_1 or UM02776_1 or UM03988_1
   KEGG R00200

21. 2-phospho-D-glycerate hydro-lyase (phosphoenolpyruvate-forming) (MNXR1898_i), EC 4.2.1.11
   H2O + phosphoenolpyruvate <-> 2-phospho-D-glycerate  (intracellular)
   Genes: UM03356_1
   KEGG R00658

22. 2-Phospho-D-glycerate 2,3-phosphomutase (MNXR4195_i), EC 5.4.2.1, 5.4.2.4
   3-phospho-D-glycerate <-> 2-phospho-D-glycerate  (intracellular)
   Genes: UM02133_1 or UM02407_1 or UM05339_1
   KEGG R01518

23. ITP:oxaloacetate carboxy-lyase (adding ITP; phosphoenolpyruvate-forming) (MNXR57656_i), EC 4.1.1.32, 4.1.1.49
   H(+) + CO(2) + phosphoenolpyruvate + IDP <-> ITP(3-) + oxaloacetate  (intracellular)
   Genes: UM05130_1
   KEGG R00726

24. (S)-Lactate:NAD+ oxidoreductase (MNXR3215_i), EC 1.1.1.27
   H(+) + NADH(2-) + pyruvate <-> (S)-lactate + NAD(+)  (intracellular)
   Genes: UM04746_1
   KEGG R00703

25. enzyme N6-(dihydrolipoyl)lysine:NAD+ oxidoreductase (MNXR60456_i), EC 1.8.1.4
   H(+) + NADH(2-) + Enzyme N6-(lipoyl)lysine <-> dihydrolipoylprotein + NAD(+)  (intracellular)
   Genes: UM02461_1 or UM01517_1 or UM04452_1 or UM05673_1 or UM00594_1 or UM03854_1 or UM03994_1 or UM06105_1
   KEGG R07618

26. ATP:D-fructose-6-phosphate 1-phosphotransferase (MNXR39694_i), EC 2.7.1.11
   H(+) + D-fructofuranose 1,6-bisphosphate(4-) + ADP <-> ATP + beta-D-fructofuranose 6-phosphate(2-)  (intracellular)
   Genes: UM02512_1 or UM02703_1
   KEGG R00756, R04779

27. D-Fructose-1,6-bisphosphate 1-phosphohydrolase (MNXR39683_i), EC 3.1.3.11
   H2O + D-fructofuranose 1,6-bisphosphate(4-) <-> beta-D-fructofuranose 6-phosphate(2-) + phosphate  (intracellular)
   Genes: UM02703_1 or UM02512_1
   KEGG R00762, R04780

28. ADP:D-fructose-6-phosphate 1-phosphotransferase (MNXR39702_i), EC 2.7.1.146
   H(+) + AMP + D-fructofuranose 1,6-bisphosphate(4-) <-> ADP + beta-D-fructofuranose 6-phosphate(2-)  (intracellular)
   Genes: UM02512_1 or UM02703_1
   KEGG R05805, R09084

29. ATP:3-phospho-D-glycerate 1-phosphotransferase (MNXR4189_i), EC 2.7.2.3
   3-phosphonato-D-glyceroyl phosphate(4-) + ADP <-> 3-phospho-D-glycerate + ATP  (intracellular)
   Genes: UM04871_1
   KEGG R01512

30. alpha-D-Glucose 1-phosphate 1,6-phosphomutase (MNXR34277_i), EC 5.4.2.10, 5.4.2.2, 5.4.2.5, 5.4.2.6, 5.4.2.8
   alpha-D-glucose 6-phosphate(2-) <-> alpha-D-glucose 1-phosphate(2-)  (intracellular)
   Genes: UM00486_1
   KEGG R00959

31. ATP:beta-D-glucose 6-phosphotransferase (MNXR5673_i), EC 2.7.1.1, 2.7.1.2
   H(+) + beta-D-glucose 6-phosphate(2-) + ADP <-> beta-D-glucose + ATP  (intracellular)
   Genes: UM02173_1 or UM03093_1
   KEGG R01600

32. D-glucose 1-epimerase (MNXR6549_i), EC 5.1.3.3
   beta-D-glucose <-> alpha-D-glucose  (intracellular)
   Genes: UM01772_1
   KEGG R01602

33. ATP:alpha-D-glucose 6-phosphotransferase (MNXR14890_i), EC 2.7.1.1, 2.7.1.2
   H(+) + alpha-D-glucose 6-phosphate(2-) + ADP <-> ATP + alpha-D-glucose  (intracellular)
   Genes: UM02173_1 or UM03093_1
   KEGG R01786

34. alpha-D-Glucose 6-phosphate phosphohydrolase (MNXR14892_i), EC 3.1.3.9
   H2O + alpha-D-glucose 6-phosphate(2-) <-> phosphate + alpha-D-glucose  (intracellular)
   Genes: UM02173_1 or UM03093_1
   KEGG R01788

35. Polyphosphate:D-glucose 6-phosphotransferase (MNXR14977_i), EC 2.7.1.63
   an oligophosphate + alpha-D-glucose <-> an oligophosphate + alpha-D-glucose 6-phosphate(2-)  (intracellular)
   Genes: UM02173_1 or UM03093_1
   KEGG R02189

36. Polyphosphate:D-glucose 6-phosphotransferase (MNXR14975_i), EC 2.7.1.63
   beta-D-glucose + an oligophosphate <-> an oligophosphate + beta-D-glucose 6-phosphate(2-)  (intracellular)
   Genes: UM02173_1 or UM03093_1
   KEGG R02187

37. alpha-D-Glucose 6-phosphate ketol-isomerase (MNXR6501_i), EC 5.1.3.15, 5.3.1.9
   alpha-D-glucose 6-phosphate(2-) <-> beta-D-glucose 6-phosphate(2-)  (intracellular)
   Genes: UM01754_1
   KEGG R02739

38. ADP:D-glucose 6-phosphotransferase (MNXR18585_i), EC 2.7.1.147
   H(+) + AMP + beta-D-glucose 6-phosphate(2-) <-> beta-D-glucose + ADP  (intracellular)
   Genes: UM02173_1 or UM03093_1
   KEGG R09086

39. ADP:D-glucose 6-phosphotransferase (MNXR18584_i), EC 2.7.1.147
   H(+) + AMP + alpha-D-glucose 6-phosphate(2-) <-> ADP + alpha-D-glucose  (intracellular)
   Genes: UM02173_1 or UM03093_1
   KEGG R09085

Genes: UM00674_1, UM02508_1, UM03402_1, UM03523_1, UM03665_1, UM03994_1, UM01861_1, UM01984_1, UM02790_1, UM06244_1, UM03854_1, UM06105_1, UM03239_1, UM05021_1, UM00594_1, UM02461_1, UM00157_1, UM02776_1, UM03988_1, UM03356_1, UM02133_1, UM02407_1, UM05339_1, UM02491_1, UM03299_1, UM02512_1, UM02703_1, UM00486_1, UM02173_1, UM03093_1, UM01754_1, UM01772_1, UM01517_1, UM04452_1, UM05673_1, UM04871_1, UM05130_1, UM03069_1, UM04746_1